Organism: Desulfacinum hydrothermale DSM 13146. Proteins placed by automatic annotation (unreviewed entries).

Sub-pathway: D-glyceraldehyde 3-phosphate and beta-D-fructose 6-phosphate from D-ribose 5-phosphate and D-xylulose 5-phosphate (non-oxidative stage)
Step 2 of 3: transaldolase (EC 2.2.1.2). Genes: tal (SAMN02746041_00839, A0A1W1X968)
  D-sedoheptulose 7-phosphate + D-glyceraldehyde 3-phosphate = D-erythrose 4-phosphate + beta-D-fructose 6-phosphate [RHEA:17053]

Pathway: pentose phosphate pathway (carbohydrate degradation) in Desulfacinum hydrothermale DSM 13146.
